# Porphyrin metabolism - Bartonella kosoy
KEGG pathway bky00860
Organism: Bartonella kosoy (Prokaryotes > Bacteria > Alphaproteobacteria > Bartonella)
Projected from a reference pathway through KEGG orthologs, so not all of it need apply to this organism.
Class: Metabolism > Metabolism of cofactors and vitamins

Reactions:
* Hydrogenobyrinate a,c diamide => Cob(II)yrinate a,c diamide. Hydrogenobyrinate a,c diamide + Cobalt ion + ATP + H2O <=> Cob(II)yrinate a,c diamide + Orthophosphate + ADP + H+ (R05227, EC 6.6.1.2). Catalysed by cobaltochelatase CobS: cobS (D1093_00940); cobaltochelatase CobT: cobT (D1093_00945).
* L-Glutamate => L-Glutamyl-tRNA(Glu). tRNA(Glu) + L-Glutamate + ATP <=> L-Glutamyl-tRNA(Glu) + Diphosphate + AMP (R05578, EC 6.1.1.17). Catalysed by glutamyl-tRNA synthetase: D1093_06125, D1093_06160.
* Dimethylbenzimidazole => N1-(5-Phospho-alpha-D-ribosyl)-5,6-dimethylbenzimidazole. Nicotinate D-ribonucleotide + Dimethylbenzimidazole <=> Nicotinate + N1-(5-Phospho-alpha-D-ribosyl)-5,6-dimethylbenzimidazole + H+ (R04148, EC 2.4.2.21). Catalysed by nicotinate-nucleotide--dimethylbenzimidazole phosphoribosyltransferase: cobT (D1093_06900).
* Cob(II)yrinate a,c diamide => Cob(I)yrinate a,c diamide. 2 Cob(II)yrinate a,c diamide + Reduced FMN <=> 2 Cob(I)yrinate a,c diamide + FMN + 2 H+ (R05218, EC 1.16.8.-). Catalysed by cob(II)yrinic acid a,c-diamide reductase: D1093_04125.
* Heme => Heme O. Heme + H2O + trans,trans-Farnesyl diphosphate <=> Heme O + Diphosphate (R07411, EC 2.5.1.141). Catalysed by heme o synthase: D1093_04890.
* Heme O => Heme A. Heme O + H2O + 2 Acceptor <=> Heme A + 2 Reduced acceptor (R07412, EC 1.17.99.9). Catalysed by heme a synthase: D1093_07065.
